AGORA2 Paeniclostridium sordellii DA108: Vitamin B12 metabolism
Organism: Paeniclostridium sordellii DA108
23 reactions and 12 genes.
Reactions are grouped by the subsystem they have in other AGORA2 strains.

- Adenosyl cobyrinate diamide + 4 ATP + 4 L-glutamine + 4 H2O => adenosyl-cobyric acid + 4 ADP + 4 L-glutamate + 4 H+ + 4 phosphate in the cytoplasm. adenosylcobyric acid synthase (glutamine-hydrolysing) (EC 6.3.5.10), encoded by Paeniclostridium_sordellii_DA108__.RAST.CDS.1397. MetaNetX MNXR81554.
- adenosyl-cobyric acid + 1-Aminopropan-2-ol + ATP => Adenosyl cobinamide + ADP + H+ + phosphate in the cytoplasm. adenosylcobinamide-phosphate synthase (EC 6.3.1.10), encoded by Paeniclostridium_sordellii_DA108__.RAST.CDS.1395. MetaNetX MNXR81553.
- Adenosyl cobinamide + ATP => Adenosyl cobinamide phosphate + ADP + H+ in the cytoplasm. Adenosyl cobinamide kinase (EC 2.7.1.156), encoded by Paeniclostridium_sordellii_DA108__.RAST.CDS.1400. MetaNetX MNXR81559.
- Adenosyl cobinamide phosphate + GTP + H+ => Adenosine-GDP-cobinamide + Diphosphate in the cytoplasm. Adenosyl cobinamide phosphate guanyltransferase (EC 2.7.1.156), encoded by Paeniclostridium_sordellii_DA108__.RAST.CDS.1400. MetaNetX MNXR356.
- Adenosine-GDP-cobinamide + N1-(alpha-D-ribosyl)-5,6-dimethylbenzimidazole => Adenosylcobalamin + GMP + H+ in the cytoplasm. Adenosylcobalamin 5-phosphate synthase (EC 3.1.3.73), encoded by Paeniclostridium_sordellii_DA108__.RAST.CDS.1399. MetaNetX MNXR81563.
- Adenosyl cobinamide + GTP => Adenosyl cobinamide phosphate + GDP + H+ in the cytoplasm. Adenosyl cobinamide kinase (GTP) (EC 2.7.1.156), encoded by Paeniclostridium_sordellii_DA108__.RAST.CDS.1400. MetaNetX MNXR85460.
- ATP + Cobinamide + H+ <=> Adenosyl cobinamide + triphosphate(5-) in the cytoplasm. Cobinamide adenyltransferase (EC 2.5.1.17), no gene assigned. MetaNetX MNXR81868.
- adenosyl-cobyric acid + D-1-Aminopropan-2-ol O-phosphate + ATP => Adenosyl cobinamide phosphate + ADP + H+ + phosphate in the cytoplasm. adenosylcobinamide-phosphate synthase (EC 6.3.1.10), encoded by Paeniclostridium_sordellii_DA108__.RAST.CDS.1395. MetaNetX MNXR469.
- cobalt-precorrin 8 <=> Cobyrinate in the cytoplasm. precorrin-8X methylmutase (EC 5.4.1.2), encoded by Paeniclostridium_sordellii_DA108__.RAST.CDS.1392. MetaNetX MNXR82041.
- 2 S-Adenosyl-L-methionine + Coproporphyrinogen III => 2 CO2 + 2 5-Deoxyadenosine + 2 L-methionine + Protoporphyrinogen IX in the cytoplasm. Oxygen Independent coproporphyrinogen-III oxidase (EC 1.3.99.22), no gene assigned. MetaNetX MNXR1273.
- S-Adenosyl-L-methionine + Precorrin 3B => S-Adenosyl-L-homocysteine + 3 H+ + Precorrin 4 in the cytoplasm. precorrin-3B C17-methyltransferase (EC 2.1.1.131), encoded by Paeniclostridium_sordellii_DA108__.RAST.CDS.1386. MetaNetX MNXR4114.
- S-Adenosyl-L-methionine + Precorrin 1 <=> S-Adenosyl-L-homocysteine + dihydrosirohydrochlorin in the cytoplasm. S adenosyl L methionine precorrin 1 C methyltransferase, encoded by Paeniclostridium_sordellii_DA108__.RAST.CDS.1380. MetaNetX MNXR6043.
- S-Adenosyl-L-methionine + Uroporphyrinogen III <=> S-Adenosyl-L-homocysteine + H+ + Precorrin 1 in the cytoplasm. S adenosyl L methionine uroporphyrinogen III C methyltransferase, encoded by Paeniclostridium_sordellii_DA108__.RAST.CDS.1380. MetaNetX MNXR5475.
- S-Adenosyl-L-methionine + dihydrosirohydrochlorin => S-Adenosyl-L-homocysteine + H+ + Precorrin 3 A in the cytoplasm. precorrin-2 C20-methyltransferase (EC 2.1.1.130), encoded by Paeniclostridium_sordellii_DA108__.RAST.CDS.1383. MetaNetX MNXR4115.
- S-Adenosyl-L-methionine + Precorrin 4 => S-Adenosyl-L-homocysteine + H+ + Precorrin 5 in the cytoplasm. precorrin-4 C11-methyltransferase (EC 2.1.1.133), encoded by Paeniclostridium_sordellii_DA108__.RAST.CDS.1388. MetaNetX MNXR4113.
- H+ + Precorrin 8 => Hydrogenobyrinate in the cytoplasm. precorrin-8X methylmutase (EC 5.4.1.2), encoded by Paeniclostridium_sordellii_DA108__.RAST.CDS.1392. MetaNetX MNXR83577.
- N1-(5-Phospho-alpha-D-ribosyl)-5,6-dimethylbenzimidazole + H2O => phosphate + N1-(alpha-D-ribosyl)-5,6-dimethylbenzimidazole in the cytoplasm. alpha-ribazole 5-phosphate phosphatase (EC 3.1.3.-), encoded by Paeniclostridium_sordellii_DA108__.RAST.CDS.1398. MetaNetX MNXR4671.
- Co2+ + sirohydrochlorin => cobalt-precorrin 2 + H+ in the cytoplasm. sirohydrochlorin cobaltochelatase, irreversible (EC 4.99.1.3), encoded by Paeniclostridium_sordellii_DA108__.RAST.CDS.1384. MetaNetX MNXR85382.
- S-Adenosyl-L-methionine + cobalt-precorrin 2 => S-Adenosyl-L-homocysteine + cobalt-precorrin 3 + H+ in the cytoplasm. precorrin-2 C20-methyltransferase (EC 2.1.1.130), encoded by Paeniclostridium_sordellii_DA108__.RAST.CDS.1383. MetaNetX MNXR82029.
- S-Adenosyl-L-methionine + cobalt-precorrin 3 => S-Adenosyl-L-homocysteine + cobalt-precorrin 4 in the cytoplasm. precorrin-3B C17-methyltransferase (EC 2.1.1.131), encoded by Paeniclostridium_sordellii_DA108__.RAST.CDS.1386. MetaNetX MNXR68567.
- S-Adenosyl-L-methionine + cobalt-precorrin 4 => S-Adenosyl-L-homocysteine + cobalt-precorrin 5 + H+ in the cytoplasm. precorrin-4 C11-methyltransferase (EC 2.1.1.133), encoded by Paeniclostridium_sordellii_DA108__.RAST.CDS.1388. MetaNetX MNXR68568.
- Fe2+ + sirohydrochlorin => 3 H+ + Siroheme in the cytoplasm. sirohydrochlorin ferrochelatase (EC 2.1.1.107, 1.3.1.76, 4.99.1.4), encoded by Paeniclostridium_sordellii_DA108__.RAST.CDS.1384. MetaNetX MNXR69900.
- H+ + L-Threonine O-3-phosphate => D-1-Aminopropan-2-ol O-phosphate + CO2 in the cytoplasm. threonine-phosphate decarboxylase (EC 4.1.1.81), encoded by Paeniclostridium_sordellii_DA108__.RAST.CDS.1394. MetaNetX MNXR5061.

Genes: Paeniclostridium_sordellii_DA108__.RAST.CDS.1400, Paeniclostridium_sordellii_DA108__.RAST.CDS.1395, Paeniclostridium_sordellii_DA108__.RAST.CDS.1397, Paeniclostridium_sordellii_DA108__.RAST.CDS.1399, Paeniclostridium_sordellii_DA108__.RAST.CDS.1383, Paeniclostridium_sordellii_DA108__.RAST.CDS.1386, Paeniclostridium_sordellii_DA108__.RAST.CDS.1388, Paeniclostridium_sordellii_DA108__.RAST.CDS.1392, Paeniclostridium_sordellii_DA108__.RAST.CDS.1380, Paeniclostridium_sordellii_DA108__.RAST.CDS.1398, Paeniclostridium_sordellii_DA108__.RAST.CDS.1384, Paeniclostridium_sordellii_DA108__.RAST.CDS.1394